Organism: Zea mays CML333
Source: MaizeGDB_E2P2_CML333 E2P2 pathway table (computationally predicted pathway/genome database)

Reactions in order:
1. S-adenosyl-L-methionine + chloride => S-adenosyl-L-homocysteine + methyl chloride (EC 2.1.1.165)
   no enzyme is linked to this step in the database
2. S-adenosyl-L-methionine + iodide => S-adenosyl-L-homocysteine + methyl iodide (EC 2.1.1.165)
   enzyme: methyl halide transferase, encoded by Zm00026ab379720
3. S-adenosyl-L-methionine + bromide => S-adenosyl-L-homocysteine + methyl bromide (EC 2.1.1.165)
   no enzyme is linked to this step in the database
   follows step 1

Genes (1): Zm00026ab379720

Pathway name: methylhalides biosynthesis (plants)

Identifier: PWY-6730
Synonyms: biogenesis of methylhalides (plants)
Pathway class: Other Biosynthesis
Evidence in the reference record: computational

Summary (from the reference record of this pathway):
In recent years the destruction of the ozone layer due to the action of halogen radicals and its negative effects on earth has occupied scientific and popular imagination. Methyl halides from biogenic emissions are the main transporters of halogen radicals from the atmosphere to stratosphere. Of the halides, methyl chloride is the most abundant and is released from specific fungi and plants and by the burning of biomass. methyl bromide, which was extensively used as a soil fumigant and is known to strongly deplete stratospheric ozone, has been prohibited in recent times, but is produced by some marine organisms. methyl iodide has lesser half life that methyl chloride and methyl bromide but is known to affect the formation of marine aerosol formation and cloud condensation nuclei [PMID 10508052]. The anthropogenic, marine and terrestrial biogenic sources of halides are known [PMID 11791711, 10508052], but the mechanisms of biosynthesis are poorly understood. The enzymes involved are halide ion methyltransferase (HMT) and halide/thiol methyltransferase (HTMT). Several flowering plant families are involved in the formation of methyl halides [PMID 2371563, 7721844].
